Ikzf2
Organism: Mus musculus (translated from human by orthology)
Identifier: P81183
Protein name: Zinc finger protein Helios

Regulation collected from pathway and interaction resources:
Foxp3 (Forkhead box protein P3) induces transcription of Ikzf2 [HTRIdb, IntAct; PMID 19797626, 20554955]
Ar (Androgen receptor) regulates transcription of Ikzf2 [HTRIdb; PMID 20610535]
Foxo3 (Forkhead box protein O3) induces transcription of Ikzf2 [IntAct; PMID 20072126]
Binding partners, no direction known: Ikzf5 [HPRD, SPIKE; PMID 10978333, 16189514]